RUFY2: predicted functional interactions
Reactome functional interaction network. Organism: Homo sapiens.

- RUFY2 has a predicted functional interaction (classifier score) with RAB4A (0.91), RUFY1 (0.92).